# Protein biosynthesis > ribosome biogenesis > large ribosomal subunit (LSU) > LSU proteome > component eL40

Organism: Glycine max
Source: MapMan bin assignment (MapMan store resource 533)

Genes assigned to this bin (4):
- LOC100306626 (uncharacterized LOC100306626)
- LOC100792206 (ubiquitin-60S ribosomal protein L40)
- LOC100794617 (ubiquitin-60S ribosomal protein L40)
- LOC100800784 (ubiquitin-60S ribosomal protein L40)

Identifier: 17.1.2.1.42
Parent bin: Protein biosynthesis > ribosome biogenesis > large ribosomal subunit (LSU) > LSU proteome
